Pentose and glucuronate interconversion in Roseospira visakhapatnamensis

Class: Carbohydrate metabolism. Proteins placed by automatic annotation (unreviewed entries).

Member: mannonate dehydratase (EC 4.2.1.8). Genes: uxuA (GGD89_000172, A0A7W6R9T0)
  D-mannonate = 2-dehydro-3-deoxy-D-gluconate + H2O [RHEA:20097]
Member: glucuronate isomerase (EC 5.3.1.12). Genes: uxaC (GGD89_000180, A0A7W6W884)
  aldehydo-D-galacturonate = keto-D-tagaturonate [RHEA:27702]
  D-glucuronate = D-fructuronate [RHEA:13049]
